Organism: Davidia involucrata
Source: MapMan bin assignment (PLAZA 5.0)

Genes assigned to this bin (3):
- Dinv23145
- Dinv39175
- Dinv41802

MapMan bin: Protein modification > phosphorylation > atypical protein kinase (RIO)
Identifier: 18.4.21
Parent bin: Protein modification > phosphorylation
